Non-homologous end-joining - Monoraphidium neglectum
KEGG pathway mng03450
Organism: Monoraphidium neglectum (Eukaryotes > Plants > Green algae > Chlorophyceae)
Genes are placed on KEGG's reference pathway by orthology. The organism may not use every step.
Class: Genetic Information Processing > Replication and repair

Nonhomologous end joining (NHEJ) eliminates DNA double-strand breaks (DSBs) by direct ligation. NHEJ involves binding of the KU heterodimer to double-stranded DNA ends, recruitment of DNA-PKcs (MRX complex in yeast), processing of ends, and recruitment of the DNA ligase IV (LIG4)-XRCC4 complex, which brings about ligation. A recent study shows that bacteria accomplish NHEJ using just two proteins (Ku and DNA ligase), whereas eukaryotes require many factors. NHEJ repairs DSBs at all stages of the cell cycle, bringing about the ligation of two DNA DSBs without the need for sequence homology, and so is error-prone.

Genes:
  MNEG_6042: ATP-dependent DNA helicase 2 subunit 2 [K10885]
  MNEG_0586: hypothetical protein [K03512; EC 2.7.7.7, 4.2.99.-]
